A KEGG organism pathway
Organism: Drosophila mojavensis (Eukaryotes > Animals > Insects > Diptera)
The steps and any description are KEGG's general ones. This genome's genes are matched to them by orthology.

Genes:
* Dmoj_GI18484: uncharacterized protein [K11654; EC 5.6.2.-]
* Dmoj_GI18485: uncharacterized protein [K11654; EC 5.6.2.-]
* Dmoj_GI24812: uncharacterized protein [K11655]
* Dmoj_GI21040: uncharacterized protein [K26167]
* Dmoj_GI21483: uncharacterized protein [K11656]
* Dmoj_GI10366: uncharacterized protein [K02326; EC 2.7.7.7]
* Dmoj_GI11272: uncharacterized protein [K11657]
* Dmoj_GI12529: uncharacterized protein [K11728]
* Dmoj_GI22916: uncharacterized protein, isoform
* Dmoj_GI20672: uncharacterized protein, isoform
* Dmoj_GI20392: uncharacterized protein [K11726; EC 3.6.1.1]
* Dmoj_GI13663: uncharacterized protein [K11643; EC 5.6.2.-]
* Dmoj_Rpd3 (Dmoj_GI12742): Rpd3 [K06067; EC 3.5.1.98]
* Dmoj_GI24088: uncharacterized protein, isoform

This pathway is ATP-dependent chromatin remodeling - Drosophila mojavensis.
KEGG pathway dmo03082
Class: Genetic Information Processing > Chromosome
